Organism: Tarenaya hassleriana
Source: MapMan bin assignment (PLAZA 5.0)

Genes assigned to this bin (1):
- THA.LOC104799967

MapMan bin: RNA processing > organelle machinery > RNA modification > C-to-U RNA editing > RNA editing co-factor (WTG1)
Identifier: 16.11.3.3.5
Parent bin: RNA processing > organelle machinery > RNA modification > C-to-U RNA editing
